A KEGG organism pathway
Organism: Actinomyces marmotae (Prokaryotes > Bacteria > Actinomycetota > Actinomyces)
Derived from the reference map by orthology, which does not show that the pathway is active here.

Reactions:
2-Oxo-3-hydroxy-4-phosphobutanoate <=> O-Phospho-4-hydroxy-L-threonine. O-Phospho-4-hydroxy-L-threonine + 2-Oxoglutarate <=> 2-Oxo-3-hydroxy-4-phosphobutanoate + L-Glutamate (R05085, EC 2.6.1.52). Catalysed by phosphoserine aminotransferase: serC (HPC72_09925).
D-Ribose 5-phosphate + D-Glyceraldehyde 3-phosphate + L-Glutamine => Pyridoxal phosphate. D-Ribose 5-phosphate + D-Glyceraldehyde 3-phosphate + L-Glutamine <=> Pyridoxal phosphate + L-Glutamate + 3 H2O + Orthophosphate (R10089, EC 4.3.3.6). Catalysed by pyridoxal 5'-phosphate synthase pdxS subunit: pdxS (HPC72_04960); pyridoxal 5'-phosphate synthase pdxT subunit: pdxT (HPC72_04965).
O-Phospho-4-hydroxy-L-threonine => 4-Hydroxy-L-threonine. O-Phospho-4-hydroxy-L-threonine + H2O <=> 4-Hydroxy-L-threonine + Orthophosphate (R05086, EC 4.2.3.1). Catalysed by threonine synthase: HPC72_09960.

Compounds on the reference map, across all species:
Pyridoxal phosphate; L-Glutamine; D-Ribose 5-phosphate; D-Glyceraldehyde 3-phosphate; Succinate semialdehyde; Pyridoxal; Glycolaldehyde; D-Erythrose 4-phosphate; Pyridoxine; Pyridoxamine; Pyridoxine phosphate; Pyridoxamine phosphate; 4-Pyridoxate; 4-Pyridoxolactone; 2-(Acetamidomethylene)succinate; 3-Hydroxy-2-methylpyridine-5-carboxylate; 4-Phospho-D-erythronate; 2-(Hydroxymethyl)-4-oxobutanoate; 3-Hydroxy-2-methylpyridine-4,5-dicarboxylate; 2-(Hydroxymethyl)-3-(acetamidomethylene)succinate; 3-Hydroxy-4-hydroxymethyl-2-methylpyridine-5-carboxylate; 2-Methyl-3-hydroxy-5-formylpyridine-4-carboxylate; Isopyridoxal; 5-Pyridoxolactone; 2-Oxo-3-hydroxy-4-phosphobutanoate; O-Phospho-4-hydroxy-L-threonine; 4-Hydroxy-L-threonine; 2-Amino-3-oxo-4-phosphonooxybutyrate; 3-Amino-2-oxopropyl phosphate

The pathway described above: Vitamin B6 metabolism - Actinomyces marmotae
KEGG pathway amam00750
Class: Metabolism > Metabolism of cofactors and vitamins

Modules complete in this genome:
Pyridoxal phosphate biosynthesis, R5P + glyceraldehyde-3P + glutamine => pyridoxal-P (M00916)

Related pathways:
Glycolysis / Gluconeogenesis; Pentose phosphate pathway; Glyoxylate and dicarboxylate metabolism; Butanoate metabolism; Thiamine metabolism
